A KEGG organism pathway
Organism: Pseudoalteromonas shioyasakiensis (Prokaryotes > Bacteria > other Gammaproteobacteria > Pseudoalteromonas)
The steps and any description are KEGG's general ones. This genome's genes are matched to them by orthology.

Reactions:
UDP-N-acetyl-3-(1-carboxyvinyl)-D-glucosamine => UDP-N-acetylmuramate. UDP-N-acetylmuramate + NAD+ <=> UDP-N-acetyl-3-(1-carboxyvinyl)-D-glucosamine + NADH + H+ (R03191, EC 1.3.1.98). Catalysed by UDP-N-acetylmuramate dehydrogenase: murB (KQ246_13340).
UDP-N-acetylmuramate => UDP-N-acetylmuramoyl-L-alanine. ATP + UDP-N-acetylmuramate + L-Alanine <=> ADP + Orthophosphate + UDP-N-acetylmuramoyl-L-alanine (R03193, EC 6.3.2.8). Catalysed by UDP-N-acetylmuramate--alanine ligase: murC (KQ246_11875).
UDP-N-acetylmuramoyl-L-alanine => UDP-N-acetylmuramoyl-L-alanyl-D-glutamate. ATP + UDP-N-acetylmuramoyl-L-alanine + D-Glutamate <=> ADP + Orthophosphate + UDP-N-acetylmuramoyl-L-alanyl-D-glutamate (R02783, EC 6.3.2.9). Catalysed by UDP-N-acetylmuramoylalanine--D-glutamate ligase: murD (KQ246_11890).
UDPMurNAc(oyl-L-Ala-D-gamma-Glu-L-Lys-D-Ala-D-Ala) + di-trans,poly-cis-Undecaprenyl phosphate => MurAc(oyl-L-Ala-D-gamma-Glu-L-Lys-D-Ala-D-Ala)-diphospho-undecaprenol. UDPMurNAc(oyl-L-Ala-D-gamma-Glu-L-Lys-D-Ala-D-Ala) + di-trans,poly-cis-Undecaprenyl phosphate <=> UMP + MurAc(oyl-L-Ala-D-gamma-Glu-L-Lys-D-Ala-D-Ala)-diphospho-undecaprenol (R05629, EC 2.7.8.13). Catalysed by phospho-N-acetylmuramoyl-pentapeptide-transferase: mraY (KQ246_11895).
MurAc(oyl-L-Ala-D-gamma-Glu-L-Lys-D-Ala-D-Ala)-diphospho-undecaprenol => Undecaprenyl-diphospho-N-acetylmuramoyl-(N-acetylglucosamine)-L-alanyl-gamma-D-glutamyl-L-lysyl-D-alanyl-D-alanine. MurAc(oyl-L-Ala-D-gamma-Glu-L-Lys-D-Ala-D-Ala)-diphospho-undecaprenol + UDP-N-acetyl-alpha-D-glucosamine <=> Undecaprenyl-diphospho-N-acetylmuramoyl-(N-acetylglucosamine)-L-alanyl-gamma-D-glutamyl-L-lysyl-D-alanyl-D-alanine + UDP (R05662, EC 2.4.1.227). Catalysed by UDP-N-acetylglucosamine--N-acetylmuramyl-(pentapeptide) pyrophosphoryl-undecaprenol N-acetylglucosamine transferase: murG (KQ246_11880).
UDP-N-acetylmuramoyl-L-alanyl-D-glutamate => UDP-N-acetylmuramoyl-L-alanyl-gamma-D-glutamyl-meso-2,6-diaminopimelate. ATP + UDP-N-acetylmuramoyl-L-alanyl-D-glutamate + meso-2,6-Diaminoheptanedioate <=> ADP + Orthophosphate + UDP-N-acetylmuramoyl-L-alanyl-gamma-D-glutamyl-meso-2,6-diaminopimelate (R02788, EC 6.3.2.13). Catalysed by UDP-N-acetylmuramoyl-L-alanyl-D-glutamate--2,6-diaminopimelate ligase: murE (KQ246_11905).
UDP-N-acetylmuramoyl-L-alanyl-D-glutamyl-6-carboxy-L-lysyl-D-alanyl-D-alanine + di-trans,poly-cis-Undecaprenyl phosphate => Undecaprenyl-diphospho-N-acetylmuramoyl-L-alanyl-D-glutamyl-meso-2,6-diaminopimeloyl-D-alanyl-D-alanine. UDP-N-acetylmuramoyl-L-alanyl-D-glutamyl-6-carboxy-L-lysyl-D-alanyl-D-alanine + di-trans,poly-cis-Undecaprenyl phosphate <=> UMP + Undecaprenyl-diphospho-N-acetylmuramoyl-L-alanyl-D-glutamyl-meso-2,6-diaminopimeloyl-D-alanyl-D-alanine (R05630, EC 2.7.8.13). Catalysed by phospho-N-acetylmuramoyl-pentapeptide-transferase: mraY.
Undecaprenyl-diphospho-N-acetylmuramoyl-L-alanyl-D-glutamyl-meso-2,6-diaminopimeloyl-D-alanyl-D-alanine => Undecaprenyl-diphospho-N-acetylmuramoyl-(N-acetylglucosamine)-L-alanyl-D-glutamyl-meso-2,6-diaminopimeloyl-D-alanyl-D-alanine. Undecaprenyl-diphospho-N-acetylmuramoyl-L-alanyl-D-glutamyl-meso-2,6-diaminopimeloyl-D-alanyl-D-alanine + UDP-N-acetyl-alpha-D-glucosamine <=> Undecaprenyl-diphospho-N-acetylmuramoyl-(N-acetylglucosamine)-L-alanyl-D-glutamyl-meso-2,6-diaminopimeloyl-D-alanyl-D-alanine + UDP (R05032, EC 2.4.1.227). Catalysed by UDP-N-acetylglucosamine--N-acetylmuramyl-(pentapeptide) pyrophosphoryl-undecaprenol N-acetylglucosamine transferase: murG.
UDP-N-acetyl-3-(1-carboxyvinyl)-D-glucosamine => UDP-N-acetylmuramate. UDP-N-acetylmuramate + NADP+ <=> UDP-N-acetyl-3-(1-carboxyvinyl)-D-glucosamine + NADPH + H+ (R03192, EC 1.3.1.98). Catalysed by UDP-N-acetylmuramate dehydrogenase: murB.
D-Alanine <=> D-Alanyl-D-alanine. ATP + 2 D-Alanine <=> ADP + Orthophosphate + D-Alanyl-D-alanine (R01150, EC 6.3.2.4). Catalysed by D-alanine-D-alanine ligase: KQ246_11870.
trans,trans-Farnesyl diphosphate => di-trans,poly-cis-Undecaprenyl diphosphate. trans,trans-Farnesyl diphosphate + 8 Isopentenyl diphosphate <=> di-trans,poly-cis-Undecaprenyl diphosphate + 8 Diphosphate (R06447, EC 2.5.1.31). Catalysed by undecaprenyl diphosphate synthase: KQ246_08765.
di-trans,poly-cis-Undecaprenyl diphosphate => di-trans,poly-cis-Undecaprenyl phosphate. di-trans,poly-cis-Undecaprenyl diphosphate + H2O <=> di-trans,poly-cis-Undecaprenyl phosphate + Orthophosphate (R05627, EC 3.6.1.27). Catalysed by undecaprenyl-diphosphatase: KQ246_11200; undecaprenyl-diphosphatase: KQ246_16575.

Other genes on the map:
mrcB (KQ246_01180): penicillin-binding protein 1B [K05365; EC 2.4.99.28, 3.4.16.4]
mrdA (KQ246_08025): penicillin-binding protein 2 [K05515; EC 3.4.16.4]
KQ246_08040: serine hydrolase [K07258; EC 3.4.16.4]
pbp4b (KQ246_10265): penicillin binding protein PBP4B [K21469; EC 3.4.16.4]

Compounds on the reference map, across all species:
UDP-N-acetyl-alpha-D-glucosamine; D-Alanine; trans,trans-Farnesyl diphosphate; UDP-N-acetylmuramoyl-L-alanyl-D-glutamate; D-Alanyl-D-alanine; UDP-N-acetylmuramate; UDP-N-acetylmuramoyl-L-alanine; di-trans,poly-cis-Undecaprenyl diphosphate; UDP-N-acetyl-3-(1-carboxyvinyl)-D-glucosamine; UDPMurNAc(oyl-L-Ala-D-gamma-Glu-L-Lys-D-Ala-D-Ala); MurAc(oyl-L-Ala-D-gamma-Glu-L-Lys-D-Ala-D-Ala)-diphospho-undecaprenol; UDP-N-acetylmuramoyl-L-alanyl-gamma-D-glutamyl-meso-2,6-diaminopimelate; UDP-N-acetylmuramoyl-L-alanyl-D-glutamyl-6-carboxy-L-lysyl-D-alanyl-D-alanine; UDP-N-acetylmuramoyl-L-alanyl-gamma-D-glutamyl-L-lysine; Undecaprenyl-diphospho-N-acetylmuramoyl-(N-acetylglucosamine)-L-alanyl-gamma-D-glutamyl-L-lysyl-D-alanyl-D-alanine; Undecaprenyl-diphospho-N-acetylmuramoyl-(N-acetylglucosamine)-L-alanyl-D-isoglutaminyl-L-lysyl-D-alanyl-D-alanine; Undecaprenyl-diphospho-N-acetylmuramoyl-(N-acetylglucosamine)-L-alanyl-D-isoglutaminyl-L-lysyl-(glycyl)5-D-alanyl-D-alanine; Crosslinked peptidoglycan; Undecaprenyl-diphospho-N-acetylmuramoyl-L-alanyl-D-glutamyl-meso-2,6-diaminopimeloyl-D-alanyl-D-alanine; Undecaprenyl-diphospho-N-acetylmuramoyl-(N-acetylglucosamine)-L-alanyl-D-glutamyl-meso-2,6-diaminopimeloyl-D-alanyl-D-alanine; Undecaprenyl-diphospho-N-acetylmuramoyl-(N-acetylglucosamine)-L-alanyl-D-isoglutaminyl-L-lysyl-(glycyl)-D-alanyl-D-alanine; Undecaprenyl-diphospho-N-acetylmuramoyl-(N-acetylglucosamine)-L-alanyl-D-isoglutaminyl-L-lysyl-(glycyl)3-D-alanyl-D-alanine; Undecaprenyl-diphospho-N-acetylmuramoyl-(N-acetylglucosamine)-L-alanyl-gamma-D-glutamyl-L-lysyl-(L-alanyl-L-alanyl)-D-alanyl-D-alanine; Undecaprenyl-diphospho-N-acetylmuramoyl-(N-acetylglucosamine)-L-alanyl-gamma-D-glutamyl-L-lysyl-(L-alanyl)-D-alanyl-D-alanine; di-trans,poly-cis-Undecaprenyl phosphate; di-trans,poly-cis-Undecaprenol; UDP-N-acetyl-alpha-D-muramoyl-L-alanyl-L-glutamate

This pathway is Peptidoglycan biosynthesis - Pseudoalteromonas shioyasakiensis.
KEGG pathway psho00550
Class: Metabolism > Glycan biosynthesis and metabolism

Peptidoglycan is a macromolecule made of long aminosugar strands cross-linked by short peptides. It forms the cell wall in bacteria surrounding the cytoplasmic membrane. The glycan strands are typically comprised of repeating N-acetylglucosamine (GlcNAc) and N-acetylmuramic acid (MurNAc) disaccharides. Each MurNAc is linked to a peptide of three to five amino acid residues. Disaccharide subunits are first assembled on the cytoplasmic side of the bacterial membrane on a polyisoprenoid anchor (lipid I and II). Polymerization of disaccharide subunits by transglycosylases and cross-linking of glycan strands by transpeptidases occur on the other side of the membrane. Bacterial cell wall biosynthesis inhibitors form a major class of antibiotics.

Related pathways:
D-Amino acid metabolism; Amino sugar and nucleotide sugar metabolism; Terpenoid backbone biosynthesis
